Organism: Mus musculus (translated from human by orthology)
Evidence: text mining, prediction, high-throughput screens or automatic expansion of pathway diagrams; not curated as such by hand

Text-mined or predicted regulation:
Phosphorylation at Ser471 by Cdk2 [KEA; PMID 17570479]; Mapk14 [KEA; PMID 17570479]

Target: Brd4
Identifier: Q9ESU6
Protein name: Bromodomain-containing protein 4